Ribosome 30S subunit in Allobaculum mucilyticum 128

Genome GCF_022701195.1 (Erysipelotrichia); 20 of 21 orthologous groups present.

- RpsB, Ribosomal protein S2 (COG0052): KWG62_RS10375 (WP_230226974.1, 321 aa)
- RpsC, Ribosomal protein S3 (COG0092): KWG62_RS08035 (WP_230226620.1, 289 aa)
- RpsD, Ribosomal protein S4 or related protein (COG0522): KWG62_RS09920 (WP_230226163.1, 204 aa)
- RpsE, Ribosomal protein S5 (COG0098): KWG62_RS08090 (WP_230226631.1, 169 aa)
- RpsF, Ribosomal protein S6 (COG0360): KWG62_RS09000 (WP_230227453.1, 97 aa)
- RpsG, Ribosomal protein S7 (COG0049): KWG62_RS07970 (WP_230226607.1, 156 aa)
- RpsH, Ribosomal protein S8 (COG0096): KWG62_RS08075 (WP_230226628.1, 132 aa)
- RpsI, Ribosomal protein S9 (COG0103): KWG62_RS08220 (WP_230227169.1, 135 aa)
- RpsJ, Ribosomal protein S10 (COG0051): KWG62_RS08000 (WP_230226613.1, 103 aa)
- RpsK, Ribosomal protein S11 (COG0100): KWG62_RS08120 (WP_230226636.1, 129 aa)
- RpsL, Ribosomal protein S12 (COG0048): KWG62_RS07965 (WP_230226606.1, 137 aa)
- RpsM, Ribosomal protein S13 (COG0099): KWG62_RS08115 (WP_230226635.1, 121 aa)
- RpsN, Ribosomal protein S14 (COG0199): KWG62_RS08070 (WP_230226627.1, 61 aa)
- RpsO, Ribosomal protein S15P/S13E (COG0184): KWG62_RS01025 (WP_242790202.1, 87 aa)
- RpsP, Ribosomal protein S16 (COG0228): KWG62_RS10315 (WP_230226955.1, 89 aa)
- RpsQ, Ribosomal protein S17 (COG0186): KWG62_RS08050 (WP_230226623.1, 86 aa)
- RpsR, Ribosomal protein S18 (COG0238): KWG62_RS09010 (WP_230227444.1, 76 aa)
- RpsS, Ribosomal protein S19 (COG0185): KWG62_RS08025 (WP_230226618.1, 92 aa)
- RpsT, Ribosomal protein S20 (COG0268): KWG62_RS01045 (WP_230226675.1, 87 aa)
- RpsU, Ribosomal protein S21 (COG0828): KWG62_RS00715 (WP_230226362.1, 59 aa)
Not found in this genome: RpsA (COG0539)
